Organism: Helianthus annuus
Source: MapMan bin assignment (PLAZA 5.0)

Genes assigned to this bin (3):
- HanXRQChr01g0011481
- HanXRQChr15g0484591
- HanXRQChr11g0320381

MapMan bin: RNA biosynthesis > DNA-dependent RNA polymerase (Pol) complexes > Pol V catalytic components > subunit 2
Identifier: 15.1.5.2
Parent bin: RNA biosynthesis > DNA-dependent RNA polymerase (Pol) complexes > Pol V catalytic components
